L-threonine biosynthesis in Bradyrhizobium betae

Class: Amino-acid biosynthesis. Proteins placed by automatic annotation (unreviewed entries).

Sub-pathway: L-threonine from L-aspartate
Step 1 of 5: aspartate kinase (EC 2.7.2.4). Genes: B5V03_29840 (A0A4Q1URF6)
  L-aspartate + ATP = 4-phospho-L-aspartate + ADP [RHEA:23776]
Step 2 of 5: aspartate-semialdehyde dehydrogenase (EC 1.2.1.11). Genes: asd (B5V03_17970, A0A4Q1V679), asd (B5V03_10620, A0A4Q1VA78)
  L-aspartate 4-semialdehyde + phosphate + NADP(+) = 4-phospho-L-aspartate + NADPH + H(+) [RHEA:24284]
Step 4 of 5: homoserine kinase (EC 2.7.1.39). Genes: thrB (B5V03_14935, A0A4Q1VBF9)
  L-homoserine + ATP = O-phospho-L-homoserine + ADP + H(+) [RHEA:13985]

Not placed at a step:
Other members. Genes: B5V03_23335 (A0A4Q1UZD5)
